phosphoenolpyruvate carboxykinase deficiency pathway
Mus musculus, Rat Genome Database Pathway Ontology annotations

A condition resulting from alterations in the gluconeogenesis pathway due to defects in the cytosolic PCK1 gene.

Identifier: PW:0002617
Synonyms: PCK1 deficiency pathway; PCK deficiency pathway; PEPCK deficiency pathway
Parent terms: is a liver disease pathway; is a inborn error of carbohydrate metabolism pathway
Evidence codes: ISO sequence orthology

Genes annotated directly: ISO from SMPDB (21):
Gpi1, Fbp1, Pck1, Pgam1, Tpi1, Pank1, Gapdh, Bpgm, Slc25a11, Pgam2, Galm, Pcx, Aldoa, Mpc1, Mdh2, Eno1, Slc37a4, Slc2a2, Hk2, G6pc1, Pgm1
